Murein Biosynthesis in Nitrosococcus watsonii C 113
Subsystem of EMBL GEMs Nitrosococcus watsonii C 113, a genome-scale metabolic model of Nitrosococcus watsonii C 113. It holds 11 reactions and 4 genes.
The model file names no subsystems; reactions are grouped by the subsystem or pathway that their identifiers have in BiGG, VMH, KEGG or MetaCyc, so a group may be only a fragment of its pathway.

1. Murein D,D-carboxypeptidase (murein5p3p) (periplasm), EC 3.4.16.4
   H2O + Two linked disacharide pentapeptide and tripeptide murein units (uncrosslinked, middle of chain) -> D-Alanine + Two linked disacharide tetrapeptide and tripeptide murein units (uncrosslinked, middle of chain)  (periplasm)
   Genes: WP_041350848.1

2. Murein polymerizing transglycosylase
   2 Undecaprenyl-diphospho-N-acetylmuramoyl-(N-acetylglucosamine)-L-ala-D-glu-meso-2,6-diaminopimeloyl-D-ala-D-ala [cytosol] -> 2 H+ [cytosol] + 2 Undecaprenyl diphosphate [cytosol] + Two linked disacharide pentapeptide murein units (uncrosslinked, middle of chain) [periplasm]
   Genes: WP_013219424.1 or (WP_013219424.1 and WP_013221867.1)

3. Murein crosslinking transpeptidase 1A:(A2pm->D-ala) (periplasm)
   Two linked disacharide pentapeptide murein units (uncrosslinked, middle of chain) -> D-Alanine + Two disacharide linked murein units, pentapeptide crosslinked tetrapeptide (A2pm->D-ala) (middle of chain)  (periplasm)
   Genes: WP_013219302.1 or WP_013219424.1

4. Murein D,D-carboxypeptidase (murein5px4p) (periplasm), EC 3.4.16.4
   H2O + Two disacharide linked murein units, pentapeptide crosslinked tetrapeptide (A2pm->D-ala) (middle of chain) -> D-Alanine + Two disacharide linked murein units, tetrapeptide corsslinked tetrapeptide (A2pm->D-ala) (middle of chain)  (periplasm)
   Genes: WP_041350848.1

5. Murein crosslinking transpeptidase 1B:(A2pm->A2pm) (periplasm)
   Two linked disacharide pentapeptide murein units (uncrosslinked, middle of chain) -> D-Alanyl-D-alanine + Two disacharide linked murein units, pentapeptide corsslinked tripeptide (A2pm->A2pm) (middle of chain)  (periplasm)
   Genes: WP_013219424.1

6. Murein L,D-carboxypeptidase (murein5px3p) (periplasm), EC 3.4.17.13
   H2O + Two disacharide linked murein units, pentapeptide corsslinked tripeptide (A2pm->A2pm) (middle of chain) -> D-Alanyl-D-alanine + Two disacharide linked murein units, tripeptide crosslinked tripeptide (A2pm->A2pm) (middle of chain)  (periplasm)

7. Murein D,D-carboxypeptidase (murein5p5p) (periplasm), EC 3.4.16.4
   H2O + Two linked disacharide pentapeptide murein units (uncrosslinked, middle of chain) -> D-Alanine + Two linked disacharide pentapeptide and tetrapeptide murein units (uncrosslinked, middle of chain)  (periplasm)
   Genes: WP_041350848.1

8. Murein D,D-carboxypeptidase (murein5p4p) (periplasm), EC 3.4.16.4
   H2O + Two linked disacharide pentapeptide and tetrapeptide murein units (uncrosslinked, middle of chain) -> D-Alanine + Two linked disacharide tetrapeptide murein units (uncrosslinked, middle of chain)  (periplasm)
   Genes: WP_041350848.1

9. Murein polymerizing transglycosylase 2 (three linked units)
   Undecaprenyl-diphospho-N-acetylmuramoyl-(N-acetylglucosamine)-L-ala-D-glu-meso-2,6-diaminopimeloyl-D-ala-D-ala [cytosol] + Two linked disacharide pentapeptide murein units (uncrosslinked, middle of chain) [periplasm] -> H+ [cytosol] + Undecaprenyl diphosphate [cytosol] + Three linked disacharide pentapeptide murein units (uncrosslinked, middle of chain) [periplasm]
   Genes: WP_013219424.1 or (WP_013219424.1 and WP_013221867.1)

10. Murein crosslinking transpeptidase 1A:(A2pm->D-ala) (periplasm)
   Three linked disacharide pentapeptide murein units (uncrosslinked, middle of chain) -> 2 D-Alanine + Three disacharide linked murein units (pentapeptide crosslinked tetrapeptide (A2pm->D-ala) tetrapeptide corsslinked tetrapeptide (A2pm->D-ala)) (middle of chain)  (periplasm)
   Genes: WP_013219302.1 or WP_013219424.1

11. Murein D,D-carboxypeptidase (murein5px4px4p) (periplasm), EC 3.4.16.4
   H2O + Three disacharide linked murein units (pentapeptide crosslinked tetrapeptide (A2pm->D-ala) tetrapeptide corsslinked tetrapeptide (A2pm->D-ala)) (middle of chain) -> D-Alanine + Three disacharide linked murein units (tetrapeptide crosslinked tetrapeptide (A2pm->D-ala) & tetrapeptide corsslinked tetrapeptide (A2pm->D-ala)) (middle of chain)  (periplasm)
   Genes: WP_041350848.1